Pathway: Arginine biosynthesis - Sulfuritalea hydrogenivorans
KEGG pathway shd00220
Organism: Sulfuritalea hydrogenivorans (Prokaryotes > Bacteria > Betaproteobacteria > Sulfuritalea)
The steps and any description are KEGG's general ones. This genome's genes are matched to them by orthology.
Class: Metabolism > Amino acid metabolism

[Ornithine biosynthesis, glutamate => ornithine (module M00028, complete in this genome)]
(1) L-Glutamate => N-Acetyl-L-glutamate. Acetyl-CoA + L-Glutamate <=> CoA + N-Acetyl-L-glutamate (R00259, EC 2.3.1.1). Catalysed by glutamate N-acetyltransferase / amino-acid N-acetyltransferase: SUTH_03038; amino-acid N-acetyltransferase: SUTH_00749.
(2) N-Acetyl-L-glutamate => N-Acetyl-L-glutamate 5-phosphate. ATP + N-Acetyl-L-glutamate <=> ADP + N-Acetyl-L-glutamate 5-phosphate (R02649, EC 2.7.2.8). Catalysed by acetylglutamate kinase: SUTH_00338.
(3) N-Acetyl-L-glutamate 5-phosphate => N-Acetyl-L-glutamate 5-semialdehyde. N-Acetyl-L-glutamate 5-semialdehyde + Orthophosphate + NADP+ <=> N-Acetyl-L-glutamate 5-phosphate + NADPH + H+ (R03443, EC 1.2.1.38). Catalysed by N-acetyl-gamma-glutamyl-phosphate reductase: argC (SUTH_03121).
(4) N-Acetyl-L-glutamate 5-semialdehyde => N-Acetylornithine. N-Acetylornithine + 2-Oxoglutarate <=> N-Acetyl-L-glutamate 5-semialdehyde + L-Glutamate (R02283, EC 2.6.1.11). Catalysed by acetylornithine/N-succinyldiaminopimelate aminotransferase: SUTH_01113.
(5) N-Acetylornithine <=> L-Ornithine. N-Acetylornithine + L-Glutamate <=> L-Ornithine + N-Acetyl-L-glutamate (R02282, EC 2.3.1.35). Catalysed by glutamate N-acetyltransferase / amino-acid N-acetyltransferase: SUTH_03038.

[Arginine biosynthesis, ornithine => arginine (module M00844, complete in this genome)]
(1) Carbamoyl phosphate + L-Ornithine => L-Citrulline. Carbamoyl phosphate + L-Ornithine <=> Orthophosphate + L-Citrulline (R01398, EC 2.1.3.3). Catalysed by ornithine carbamoyltransferase: SUTH_01114.
(2) L-Citrulline + L-Aspartate => N-(L-Arginino)succinate. ATP + L-Citrulline + L-Aspartate <=> AMP + Diphosphate + N-(L-Arginino)succinate (R01954, EC 6.3.4.5). Catalysed by argininosuccinate synthase: argG (SUTH_01115).
(3) N-(L-Arginino)succinate => L-Arginine + Fumarate. N-(L-Arginino)succinate <=> Fumarate + L-Arginine (R01086, EC 4.3.2.1). Catalysed by argininosuccinate lyase: SUTH_03012.

[Further reactions]
L-Glutamine => Carbamoyl phosphate. 2 ATP + L-Glutamine + HCO3- + H2O <=> 2 ADP + Orthophosphate + L-Glutamate + Carbamoyl phosphate (R00575, EC 6.3.5.5). Catalysed by carbamoyl-phosphate synthase large subunit: carB (SUTH_01341); carbamoyl-phosphate synthase small subunit: carA (SUTH_01339).
L-Arginine => L-Ornithine + Urea. L-Arginine + H2O <=> L-Ornithine + Urea (R00551, EC 3.5.3.1). Catalysed by arginase: SUTH_01690.
L-Glutamine => Ammonia. L-Glutamine + H2O <=> L-Glutamate + Ammonia (R00256, EC 6.3.5.5). Catalysed by carbamoyl-phosphate synthase large subunit: carB; carbamoyl-phosphate synthase small subunit: carA.
2-Oxoglutarate => L-Glutamate. L-Alanine + 2-Oxoglutarate <=> Pyruvate + L-Glutamate (R00258, EC 2.6.1.2). Catalysed by alanine-synthesizing transaminase: SUTH_01511.

[Modules complete in this genome]
Ornithine biosynthesis, glutamate => ornithine (M00028)
Arginine biosynthesis, ornithine => arginine (M00844)
